Target: STAM
Organism: Homo sapiens
Evidence: text mining, prediction, high-throughput screens or automatic expansion of pathway diagrams; not curated as such by hand
Identifier: Q92783
Protein name: Signal transducing adapter molecule 1

Text-mined or predicted regulation:
EGFR (Epidermal growth factor receptor) acts on STAM [BEL-Large-Corpus; PMID 15951569]
Transcription factors without a cited paper, each regulates transcription of STAM: CEBPA, ESR1, ETS1, FOS, FOXA1, GATA2, GATA3, HNF4A, MITF, SPI1, STAT1, TAL1, TFAP2C [PAZAR, DoRothEA confidence D]; FOSL1, SNAPC4 [ReMap, DoRothEA confidence D]; MAX [ENCODE-proximal]
Phosphorylation at Tyr381 by EGFR [BEL-Large-Corpus; PMID 15951569]